Organism: Oryza minuta

Inferred computationally, by protein orthology, from the curated rice pathway; names of forms and residue numbers follow that pathway's proteins.

Steps in order:

Step 1. Aromatic-L-amino-acid decarboxylase
Inputs: L-Trp
Outputs: CO2 + tryptamine
Takes place in: cytosol
Catalyst: Homologues of Tryptophan decarboxylase (LOC_OS08G04560.1), aromatic-L-amino-acid decarboxylase activity (EC 4.1.1.28)
Where:
  L-Trp = L-tryptophan zwitterion
  Homologues of Tryptophan decarboxylase (LOC_OS08G04560.1) = any of MiLcomp140708_c0_seq3, MiLcomp140708_c0_seq8, MiLcomp140708_c0_seq14, MiLcomp140708_c0_seq9, MiLcomp140708_c0_seq16, MiLcomp140708_c0_seq7, MiLcomp140708_c0_seq11, MiLcomp140708_c0_seq10, MiLcomp140708_c0_seq2, MiLcomp140708_c0_seq15, MiLcomp140708_c0_seq1, MiLcomp140708_c0_seq5
Next: step 2
Leads on, in another pathway, to: Strictosidine synthase; tryptamine+O2+NADPH->N-hydroxyl-tryptamine+H2O+NADP+

Step 2. tryptamine+NAD(P)H+H++O2->serotonin+NAD(P)++H2
Inputs: tryptamine + NAD(P)H + H+ + O2
Outputs: 5HT + NAD(P)+ + H2
Takes place in: cytosol
Catalyst: Tryptamine 5-hydroxylase, oxidoreductase activity, acting on paired donors, with incorporation or reduction of molecular oxygen, NAD(P)H as one donor, and incorporation of one atom of oxygen (EC 1.14.13)
Where:
  NAD(P)H = any of NADH, NADPH
  5HT = serotonin(1+)
  NAD(P)+ = any of NAD+, NADP+
  H2 = dihydrogen
  Tryptamine 5-hydroxylase = any of Homologues of Tryptamine 5-hydroxylase (LOC_OS07G19130.1), Homologues of Tryptamine 5-hydroxylase (LOC_OS07G19210.1)
  Homologues of Tryptamine 5-hydroxylase (LOC_OS07G19130.1) = any of MiLcomp112956_c0_seq2, MiLcomp112956_c0_seq1, MiLcomp88344_c0_seq1, MiLcomp114025_c0_seq1, MiLcomp112956_c0_seq4
  Homologues of Tryptamine 5-hydroxylase (LOC_OS07G19210.1) = any of MiLcomp109318_c0_seq1, MiLcomp131634_c0_seq5, MiLcomp133838_c0_seq1, MiLcomp131634_c0_seq2, MiLcomp131634_c0_seq4, MiLcomp130374_c0_seq1, MiLcomp125795_c0_seq2, MiLcomp2281194_c0_seq1, MiLcomp114528_c0_seq1, MiLcomp131634_c0_seq3, MiLcomp128094_c0_seq1, MiLcomp126699_c0_seq1, MiLcomp131634_c0_seq1, MiLcomp125795_c0_seq1
Next: step 3, step 4, step 6, step 5

Step 3. serotonin+caffeoyl-CoA->H++caffeoylserotonin+coenzyme A
Inputs: 5HT + caffeoyl-CoA
Outputs: H+ + caffeoylserotonin + CoA-SH
Takes place in: cytosol
Catalyst: MiLcomp120342_c0_seq1, hydroxycinnamoyltransferase activity
Where:
  CoA-SH = coenzyme A(4-)

Step 4. feruloyl-CoA+serotonin->H++feruloylserotonin+coenzyme A
Inputs: feruloyl-CoA + 5HT
Outputs: H+ + feruloylserotonin + CoA-SH
Takes place in: cytosol
Where:
  feruloyl-CoA = trans-feruloyl-CoA

Step 5. 4-coumaroyl-CoA+serotonin->H++p-coumaroylserotonin+coenzyme A
Inputs: 4-coumaroyl-CoA + 5HT
Outputs: H+ + p-coumaroylserotonin + CoA-SH
Takes place in: cytosol

Step 6. serotonin+(E)-cinnamoyl-CoA->H++cinnamoylserotonin+coenzyme A
Inputs: 5HT + (E)-cinnamoyl-CoA
Outputs: H+ + cinnamoylserotonin + CoA-SH
Takes place in: cytosol

Genes (32): MiLcomp109318_c0_seq1, MiLcomp112956_c0_seq1, MiLcomp112956_c0_seq2, MiLcomp112956_c0_seq4, MiLcomp114025_c0_seq1, MiLcomp114528_c0_seq1, MiLcomp120342_c0_seq1, MiLcomp125795_c0_seq1, MiLcomp125795_c0_seq2, MiLcomp126699_c0_seq1, MiLcomp128094_c0_seq1, MiLcomp130374_c0_seq1, MiLcomp131634_c0_seq1, MiLcomp131634_c0_seq2, MiLcomp131634_c0_seq3, MiLcomp131634_c0_seq4, MiLcomp131634_c0_seq5, MiLcomp133838_c0_seq1, MiLcomp140708_c0_seq1, MiLcomp140708_c0_seq10, MiLcomp140708_c0_seq11, MiLcomp140708_c0_seq14, MiLcomp140708_c0_seq15, MiLcomp140708_c0_seq16, MiLcomp140708_c0_seq2, MiLcomp140708_c0_seq3, MiLcomp140708_c0_seq5, MiLcomp140708_c0_seq7, MiLcomp140708_c0_seq8, MiLcomp140708_c0_seq9, MiLcomp2281194_c0_seq1, MiLcomp88344_c0_seq1

Name of the pathway: Hydroxycinnamic acid serotonin amides biosynthesis
Plant Reactome R-OMI-1119344; GO: obsolete serotonin biosynthetic process from L-tryptophan (GO:0006587)

Parent pathway: Secondary metabolism